L-valine biosynthesis in Hydrogenispora ethanolica

Class: Amino-acid biosynthesis. Proteins placed by automatic annotation (unreviewed entries).

Sub-pathway: L-valine from pyruvate
Step 1 of 4: acetolactate synthase (EC 2.2.1.6). Genes: EDC14_10466 (A0A4R1QU29), EDC14_10467 (A0A4R1QV54), EDC14_1002136 (A0A4V2QGM2)
  2 pyruvate + H(+) = (2S)-2-acetolactate + CO2 [RHEA:25249]
Step 2 of 4: ketol-acid reductoisomerase (NADP(+)) (EC 1.1.1.86); ketol-acid reductoisomerase [NAD(P)(+)] (EC 1.1.1.383). Genes: ilvC (EDC14_10225, A0A4R1RAZ9)
  (2R)-2,3-dihydroxy-3-methylbutanoate + NADP(+) = (2S)-2-acetolactate + NADPH + H(+) [RHEA:22068]
  (2R,3R)-2,3-dihydroxy-3-methylpentanoate + NADP(+) = (S)-2-ethyl-2-hydroxy-3-oxobutanoate + NADPH + H(+) [RHEA:13493]
Step 3 of 4: dihydroxy-acid dehydratase (EC 4.2.1.9). Genes: ilvD (EDC14_10468, A0A4R1QU68)
  (2R,3R)-2,3-dihydroxy-3-methylpentanoate = (S)-3-methyl-2-oxopentanoate + H2O [RHEA:27694]
  (2R)-2,3-dihydroxy-3-methylbutanoate = 3-methyl-2-oxobutanoate + H2O [RHEA:24809]
Step 4 of 4: branched-chain-amino-acid transaminase (EC 2.6.1.42). Genes: EDC14_100479 (A0A4R1S4F3)
  L-isoleucine + 2-oxoglutarate = (S)-3-methyl-2-oxopentanoate + L-glutamate [RHEA:24801]
  L-valine + 2-oxoglutarate = 3-methyl-2-oxobutanoate + L-glutamate [RHEA:24813]
  L-leucine + 2-oxoglutarate = 4-methyl-2-oxopentanoate + L-glutamate [RHEA:18321]
